One subsystem of EMBL GEMs Paracoccus saliphilus DSM 18447, a genome-scale metabolic model of Paracoccus saliphilus DSM 18447: 12 reactions and 9 genes.
The model file names no subsystems; reactions are grouped by the subsystem or pathway that their identifiers have in BiGG, VMH, KEGG or MetaCyc, so a group may be only a fragment of its pathway.

1. Arginase, EC 3.5.3.1
   L-Arginine + H2O -> Urea + L Ornithine  (cytosol)
   Genes: WP_076527122.1

2. Ornithine carbamoyltransferase, EC 2.1.3.3
   Carbamoyl phosphate + L Ornithine <-> L-Citrulline + H+ + Phosphate  (cytosol)
   Genes: WP_076527349.1

3. D alanyl aminopeptidase, EC 3.4.13.22
   D-Alanyl-D-alanine + H2O -> 2 D-Alanine  (extracellular space)
   Genes: WP_076522315.1

4. Dihydroxy acid dehydratase  2 3 dihydroxy 3 methylpentanoate
   (R)-2,3-Dihydroxy-3-methylpentanoate -> H2O + R 2 Oxo 3 methylpentanoate  (cytosol)
   Genes: WP_076527776.1

5. Isoleucine dehydrogenase, EC 1.4.1.20, 1.4.1.9
   H2O + L-Isoleucine + NAD+ <-> H+ + NADH + Ammonium + R 2 Oxo 3 methylpentanoate  (cytosol)
   Genes: WP_076523412.1

6. Gamma glutamyltransferase, EC 3.4.19, 3.4.19.13
   Reduced glutathione + H2O <-> Cys-Gly + L-Glutamate  (extracellular space)
   Genes: WP_076528554.1

7. Imidazoleglycerol phosphate dehydratase, EC 4.2.1.19
   D-erythro-1-(Imidazol-4-yl)glycerol 3-phosphate + H+ -> H2O + 3-(Imidazol-4-yl)-2-oxopropyl phosphate  (cytosol)
   Genes: WP_076525724.1

8. Histidinol phosphate transaminase, EC 2.6.1.9
   L-Glutamate + 3-(Imidazol-4-yl)-2-oxopropyl phosphate -> 2-Oxoglutarate + H+ + L-Histidinol phosphate  (cytosol)
   Genes: WP_076525580.1

9. 5 deoxyribos 5 ylhomocysteinase, EC 4.4.1.21
   H2O + S-Ribosyl-L-homocysteine -> L-Homocysteine + D-Ribose  (cytosol)

10. O succinylhomoserine lyase  methanethiol, EC 4.2.99.9
   O-Succinyl-L-homoserine + Methanethiol -> H+ + L-Methionine + Succinate  (cytosol)

11. L methionine R oxide  H2O2
   Hydrogen peroxide + L-Methionine -> H2O + L methionine R oxide  (cytosol)
   Genes: WP_076524705.1

12. L methionine R oxide reductase  trdrd
   Reduced thioredoxin + L methionine R oxide -> H2O + L-Methionine + Oxidized thioredoxin  (cytosol)
   Genes: WP_076524705.1

Genes: WP_076527122.1, WP_076522315.1, WP_076527776.1, WP_076528554.1, WP_076525580.1, WP_076525724.1, WP_076523412.1, WP_076524705.1, WP_076527349.1

Subsystem: Amino acids and related molecules